Clusters of the STRING functional association network
Organism: Felis catus

Mixed, incl. Nuclear speck organization, and Microtubule-associated protein 6: ZNF16, OR8B4, MAP6, DYRK3, ENSFCAP00000038151, LOC111556200, PTPN5, ENSFCAP00000060253, LOC101083469, ZNF585A
Mixed, incl. Nuclear speck organization, and Microtubule-associated protein 6: OR8B4, MAP6, DYRK3, PTPN5, ENSFCAP00000060253
Mixed, incl. TMEM14 family, and ERI-1-like, DEDDh 3-5 exonuclease domain: ANKLE1, USB1, CA2H7orf25, TMEM14C, RBM6, GPATCH1, DUSP11, ERI1, WDR88, ERI2, WDR83, ENSFCAP00000035298, PLEKHJ1, ENOSF1, ANGPTL6
Mixed, incl. TMEM14 family, and ERI-1-like, DEDDh 3-5 exonuclease domain: ANKLE1, TMEM14C, RBM6, DUSP11, ERI1, ERI2, ENSFCAP00000035298, ENOSF1
Mixed, incl. U6 snRNA 3-end processing, and Beta-propeller repeat: USB1, CA2H7orf25, GPATCH1, WDR88, WDR83
B-box-type zinc finger, and Krueppel associated box: TRIM42, TRIM9, TRIM69, TRIM41, TRIM29, CHD6, TRIM24, TRIM47, ZNF282, TRIM66, LOC101091395, DPP3, NLRC3, TRIM54, ZDHHC1, TRIM50, ZNF75D, TRIM32, ZNF555, TRIM27, TRIM62, TRIM23, TRIM2, TNRC6B, ZNF79, SMARCAD1, TRIM3, TRIM44, LOC101096867, NLRX1, TMEM9B, ZNF556, CD3H18orf25, SOX12, TRIM11, ENSFCAP00000041403, TRIM33, ENSFCAP00000042525, ENSFCAP00000043804, ENSFCAP00000045322, ZNF10, ZNF624, CAPN5, ENSFCAP00000051118, SPRTN, PCARE, TRIM8, TRIM56, MINDY2, ENSFCAP00000056724, ENSFCAP00000056898, FBXO28, LOC101090384, ADGRG5, LOC105261214, SKA2, TRIM28, ENSFCAP00000062258
B-box-type zinc finger, and Krueppel associated box: TRIM42, TRIM9, TRIM69, TRIM41, TRIM29, CHD6, TRIM24, TRIM47, ZNF282, TRIM66, DPP3, NLRC3, TRIM54, ZDHHC1, TRIM50, ZNF75D, TRIM32, ZNF555, TRIM27, TRIM62, TRIM23, TRIM2, ZNF79, SMARCAD1, TRIM3, TRIM44, LOC101096867, NLRX1, TMEM9B, ZNF556, CD3H18orf25, SOX12, TRIM11, ENSFCAP00000041403, TRIM33, ENSFCAP00000043804, ZNF10, ZNF624, CAPN5, SPRTN, TRIM8, TRIM56, MINDY2, ENSFCAP00000056724, FBXO28, ADGRG5, LOC105261214, SKA2, TRIM28, ENSFCAP00000062258
Mixed, incl. B-box-type zinc finger, and SprT-like: TRIM42, TRIM9, TRIM69, TRIM41, TRIM47, TRIM66, NLRC3, TRIM54, ZDHHC1, TRIM50, TRIM32, TRIM27, TRIM62, TRIM23, TRIM2, TRIM3, TRIM44, LOC101096867, NLRX1, TMEM9B, CD3H18orf25, SOX12, TRIM11, CAPN5, SPRTN, TRIM8, TRIM56, MINDY2, FBXO28, ADGRG5
B-box-type zinc finger, and Calpain C2 domain: TRIM42, TRIM9, TRIM69, TRIM41, TRIM47, TRIM66, NLRC3, TRIM54, ZDHHC1, TRIM50, TRIM32, TRIM62, TRIM23, TRIM3, TRIM44, NLRX1, SOX12, TRIM11, CAPN5, TRIM8, TRIM56
B-box-type zinc finger, and Calpain C2 domain: TRIM42, TRIM9, TRIM69, TRIM41, TRIM47, TRIM66, TRIM54, TRIM50, TRIM62, TRIM23, TRIM3, TRIM44, SOX12, TRIM11, CAPN5, TRIM8
Negative regulation of viral transcription, and B-box, C-terminal: TRIM41, TRIM66, TRIM3, TRIM44, TRIM11, TRIM8
COS domain, and Zinc finger, RING-type, eukaryotic: TRIM42, TRIM69, TRIM47, TRIM54, TRIM50, TRIM23
Mixed, incl. Actin modification, and Regulation of protein oligomerization: NLRC3, ZDHHC1, TRIM32, NLRX1, TRIM56
Mixed, incl. MINDY deubiquitinase, and E3 ubiquitin-protein ligase Arkadia, N-terminal: TRIM2, TMEM9B, CD3H18orf25, MINDY2, ADGRG5
Mixed, incl. B-Box C-terminal domain, and Positive regulation of transcription from RNA polymerase II promoter in response to oxidative stress: TRIM29, CHD6, TRIM24, ZNF282, DPP3, ZNF75D, ZNF555, ZNF79, SMARCAD1, ZNF556, ENSFCAP00000041403, TRIM33, ENSFCAP00000043804, ZNF10, ZNF624, ENSFCAP00000056724, LOC105261214, SKA2, TRIM28
Mixed, incl. B-Box C-terminal domain, and Histone H3 deacetylation: TRIM29, TRIM24, SMARCAD1, ENSFCAP00000041403, TRIM33, ENSFCAP00000043804, ZNF10, ZNF624, LOC105261214, TRIM28
B-Box C-terminal domain, and Histone H3 deacetylation: TRIM24, SMARCAD1, TRIM33, ZNF10, TRIM28
HDR through Single Strand Annealing (SSA): RAD9B, BARD1, BRCA1, BRIP1, ATR, RAD50, RBBP8, TP53BP1, MRE11, SLF1, ATM, RAD1, RAD9A, HUS1, ATRIP, NBN, ENSFCAP00000052399, RAD17, TOPBP1
Mixed, incl. BRCA1-C complex, and BRCA1-BARD1 complex: BARD1, BRCA1, BRIP1, RAD50, RBBP8, TP53BP1, MRE11, SLF1, ATM, NBN, ENSFCAP00000052399, TOPBP1
Mixed, incl. Positive regulation of transcription from RNA polymerase II promoter in response to oxidative stress, and Negative regulation of centriole replication: CHD6, DPP3, ZNF75D, ZNF555, ZNF556, SKA2
BRCA1-C complex, and BRCA1-BARD1 complex: BARD1, BRCA1, RAD50, RBBP8, MRE11, ATM, NBN
Mixed, incl. Argonaute hook, and Aromatase activity: TNRC6B, ENSFCAP00000042525, ENSFCAP00000045322, ENSFCAP00000051118, ENSFCAP00000056898
Mixed, incl. TRIM60, PRY/SPRY domain, and B-Box-type zinc finger: GPRIN2, DCLK3, STYXL1, TRIM60, RBM12B, LOC101098376, ZNF12, LOC101082293-2, ENSFCAP00000040269, TRIM75P, SLC48A1, GIMD1, ENSFCAP00000051694, TRIM39, UHMK1, ZNF770, LOC101091903, ENSFCAP00000057489
Mixed, incl. TRIM60, PRY/SPRY domain, and Pseudophosphatase activity: STYXL1, TRIM60, RBM12B, LOC101098376, ZNF12, LOC101082293-2, TRIM75P, TRIM39, UHMK1, LOC101091903, ENSFCAP00000057489
Mixed, incl. TRIM60, PRY/SPRY domain, and Pseudophosphatase activity: STYXL1, TRIM60, LOC101082293-2, TRIM75P, UHMK1
Glycolysis, and Pentose phosphate pathway: PCK1, ALDOB, FBP2, PFKFB4, HK3, RBKS, PFKL, PGM2, HK1, PFKFB3, HK2, GAPDHS, GAPDH, RPIA, FBP1, TKTL1, MYCBPAP, PGK1, PFKM, ALDOA, PGD, GLYCTK, LOC101081229, PARP6, PGAM2, PGK2, M3X4Q0_FELCA, PGLS, TKT, TPI1, H6PD, TKTL2, BPGM, RBM45, ENSFCAP00000027639, ENSFCAP00000029907, ENSFCAP00000031759, ENO2, ENO3, ENO1, ALDOC, ENO4, PGAM1, RPE, PKM, PFKFB1, PKLR, GPI, PCK2, ENSFCAP00000048834, TIGAR, ENSFCAP00000053029, PFKP, ENSFCAP00000053301, TALDO1, DERA, ENSFCAP00000056541, GRHPR, ENSFCAP00000060491, G6PD
Glycolysis, and Pentose phosphate pathway: PCK1, ALDOB, FBP2, PFKFB4, HK3, RBKS, PFKL, PGM2, HK1, PFKFB3, HK2, GAPDHS, GAPDH, RPIA, FBP1, TKTL1, MYCBPAP, PGK1, PFKM, ALDOA, PGD, GLYCTK, LOC101081229, PGAM2, PGK2, M3X4Q0_FELCA, PGLS, TKT, TPI1, H6PD, TKTL2, BPGM, RBM45, ENSFCAP00000029907, ENSFCAP00000031759, ENO2, ENO3, ENO1, ALDOC, ENO4, PGAM1, RPE, PKM, PFKFB1, PKLR, GPI, PCK2, TIGAR, PFKP, TALDO1, DERA, ENSFCAP00000056541, ENSFCAP00000060491, G6PD
Glycolysis, and Fructose-1,6-bisphosphatase: PCK1, ALDOB, FBP2, PFKFB4, HK3, PFKL, HK1, PFKFB3, HK2, GAPDHS, GAPDH, FBP1, MYCBPAP, PGK1, PFKM, ALDOA, GLYCTK, LOC101081229, PGAM2, PGK2, M3X4Q0_FELCA, TKT, TPI1, BPGM, ENSFCAP00000029907, ENSFCAP00000031759, ENO2, ENO3, ENO1, ALDOC, ENO4, PGAM1, PKM, PFKFB1, PKLR, GPI, PCK2, TIGAR, PFKP, TALDO1, ENSFCAP00000056541, ENSFCAP00000060491
Glycolysis: ALDOB, FBP2, PFKFB4, HK3, PFKL, HK1, PFKFB3, HK2, GAPDHS, GAPDH, FBP1, MYCBPAP, PGK1, PFKM, ALDOA, PGAM2, PGK2, M3X4Q0_FELCA, TKT, TPI1, BPGM, ENSFCAP00000029907, ENSFCAP00000031759, ENO1, ALDOC, PGAM1, PKM, PFKFB1, GPI, TIGAR, PFKP, TALDO1, ENSFCAP00000056541, ENSFCAP00000060491
Fructose 6-phosphate metabolic process, and Fructose-bisphosphate aldolase, class-I: ALDOB, FBP2, HK3, PFKL, HK1, HK2, FBP1, PFKM, ALDOA, TKT, ENSFCAP00000031759, ALDOC, GPI, PFKP, TALDO1
Fructose 1,6-bisphosphate metabolic process, and Insulin effects increased synthesis of Xylulose-5-Phosphate: ALDOB, FBP2, PFKL, FBP1, PFKM, ALDOA, TKT, ENSFCAP00000031759, ALDOC, TALDO1
Fructose 1,6-bisphosphate metabolic process: ALDOB, PFKL, PFKM, ALDOA, ENSFCAP00000031759
Hexokinase, and Phosphofructokinase: HK3, HK1, HK2, GPI, PFKP
Glycolysis: GAPDHS, GAPDH, MYCBPAP, PGK1, PGAM2, PGK2, M3X4Q0_FELCA, TPI1, BPGM, ENSFCAP00000029907, ENO1, PGAM1, PKM, ENSFCAP00000056541, ENSFCAP00000060491
Glycolysis, and Phosphoglycerate kinase, conserved site: GAPDHS, GAPDH, PGK1, PGAM2, PGK2, TPI1, BPGM, ENO1, PGAM1, PKM
Phosphoglycerate mutase 1, and Phosphoglycerate kinase, conserved site: PGK1, PGAM2, BPGM, ENO1, PGAM1
Propionate catabolic process, and Enolase, C-terminal TIM barrel domain: PCK1, ENO3, ENO4, PKLR, PCK2
Pentose phosphate pathway: RBKS, PGM2, RPIA, TKTL1, PGD, PGLS, H6PD, TKTL2, RBM45, RPE, DERA, G6PD
Pentose phosphate pathway: RBKS, PGM2, RPIA, TKTL1, TKTL2, RPE, DERA
Pentose-phosphate shunt, oxidative branch: PGD, PGLS, H6PD, RBM45, G6PD
